L-methionine biosynthesis via de novo pathway in Yoonia vestfoldensis

Class: Amino-acid biosynthesis. Proteins placed by automatic annotation (unreviewed entries).

Sub-pathway: L-homocysteine from O-succinyl-L-homoserine
Step 1 of 1. Genes: metZ (LOKVESSMR4R_02036, A0A1Y0ECL9)
  O-succinyl-L-homoserine + hydrogen sulfide = L-homocysteine + succinate [RHEA:27826]

Sub-pathway: L-homoserine from L-aspartate
Step 1 of 3: aspartate kinase (EC 2.7.2.4). Genes: thrA (LOKVESSMR4R_00709, A0A1Y0E8W5)
  L-aspartate + ATP = 4-phospho-L-aspartate + ADP [RHEA:23776]
Step 2 of 3: aspartate-semialdehyde dehydrogenase (EC 1.2.1.11). Genes: asd2 (LOKVESSMR4R_00308, A0A1Y0E8A1)
  L-aspartate 4-semialdehyde + phosphate + NADP(+) = 4-phospho-L-aspartate + NADPH + H(+) [RHEA:24284]

Sub-pathway: L-methionine from L-homocysteine (MetH route)
Step 1 of 1: methionine synthase (EC 2.1.1.13). Genes: metH (LOKVESSMR4R_02621, A0A1Y0EE74)
  (6S)-5-methyl-5,6,7,8-tetrahydrofolate + L-homocysteine = (6S)-5,6,7,8-tetrahydrofolate + L-methionine [RHEA:11172]

Sub-pathway: O-acetyl-L-homoserine from L-homoserine
Step 1 of 1: homoserine O-acetyltransferase (EC 2.3.1.31). Genes: metA (LOKVESSMR4R_01458, A0A1Y0EAX3)
  L-homoserine + acetyl-CoA = O-acetyl-L-homoserine + CoA [RHEA:13701]

Not placed at a step:
Other members. Genes: hom (LOKVESSMR4R_02088, A0A1Y0ECR6)
